Organism: Thermanaerosceptrum fracticalcis. Proteins placed by automatic annotation (unreviewed entries).

Sub-pathway: 5-aminolevulinate from L-glutamyl-tRNA(Glu)
Step 1 of 2: glutamyl-tRNA reductase (EC 1.2.1.70). Genes: hemA (BR63_05930, A0A7G6E1D7)
  (S)-4-amino-5-oxopentanoate + tRNA(Glu) + NADP(+) = L-glutamyl-tRNA(Glu) + NADPH + H(+) [RHEA:12344]
Step 2 of 2: glutamate-1-semialdehyde 2,1-aminomutase (EC 5.4.3.8). Genes: hemL (BR63_05910, A0A7G6E1D3)
  (S)-4-amino-5-oxopentanoate = 5-aminolevulinate [RHEA:14265]

Sub-pathway: coproporphyrinogen-III from 5-aminolevulinate
Step 1 of 4: porphobilinogen synthase (EC 4.2.1.24). Genes: hemB (BR63_05915, A0A7G6E1D4)
  2 5-aminolevulinate = porphobilinogen + 2 H2O + H(+) [RHEA:24064]

Pathway: protoporphyrin-IX biosynthesis (porphyrin-containing compound metabolism) in Thermanaerosceptrum fracticalcis.
